Organism: Nocardia ninae NBRC 108245. Proteins placed by automatic annotation (unreviewed entries).

Sub-pathway: sulfite from sulfate
Step 1 of 3: sulfate adenylyltransferase (EC 2.7.7.4); adenylyl-sulfate kinase (EC 2.7.1.25). Genes: cysC (NN4_71190, A0A511MPS5)
  sulfate + ATP + H(+) = adenosine 5'-phosphosulfate + diphosphate [RHEA:18133]
  adenosine 5'-phosphosulfate + ATP = 3'-phosphoadenylyl sulfate + ADP + H(+) [RHEA:24152]

Pathway: hydrogen sulfide biosynthesis (sulfur metabolism) in Nocardia ninae NBRC 108245.
